LPS core biosynthesis in Zavarzinia compransoris

Class: Bacterial outer membrane biogenesis. Proteins placed by automatic annotation (unreviewed entries).

Member: lipid IVA 3-deoxy-D-manno-octulosonic acid transferase (EC 2.4.99.12). Genes: DKG75_14575 (A0A317DYE2)
  lipid IVA (E. coli) + CMP-3-deoxy-beta-D-manno-octulosonate = alpha-Kdo-(2->6)-lipid IVA (E. coli) + CMP + H(+) [RHEA:28066]
